# Hippo signaling pathway - multiple species - Trichomycterus rosablanca
KEGG pathway trn04392
Organism: Trichomycterus rosablanca (Eukaryotes > Animals > Fishes > Siluriformes)
The steps and any description are KEGG's general ones. This genome's genes are matched to them by orthology.
Class: Environmental Information Processing > Signal transduction

[Interactions and regulation (reference wiring, genes placed by orthology)]
* dchs1a/134332459 [DCHS1_2] indirectly activates the complex of wwc1 + nf2b/nf2a + frmd6/134322080 [FRMD1].
* rassf1/134316564 [RASSF1] activates stk3.
* stk3 activates lats1/lats2 and mob1bb/mob1a/134335080 [MOB1] by phosphorylation.
* lats1/lats2 inhibits yap1/wwtr1 by phosphorylation.
* rassf6 inhibits stk3.
* csnk1e indirectly activates the complex of wwc1 + nf2b/nf2a + frmd6/134322080 [FRMD1].
* wwc1 indirectly activates the complex of sav1 + stk3.
* rassf4a/rassf2a/rassf2b inhibits stk3.
* lats1/lats2 inhibits yap1 by phosphorylation.
* limd1a/ajuba/wtip inhibits sav1 and lats1/lats2.
* yap1/wwtr1 binds tead3b group (tead3b, tead1a, tead1b, 134321443 [TEAD]).
* dchs1a/134332459 [DCHS1_2] indirectly activates the complex of wwc1 + nf2b/nf2a.
* csnk1e indirectly activates the complex of wwc1 + nf2b/nf2a.
* wwc1 indirectly activates the complex of sav1 + stk3.
* yap1 binds tead3b group.
* lats1/lats2 inhibits yap1.
* pak1 indirectly activates tead3b group.

[Genes]
* pak1 (134323004): serine/threonine-protein kinase PAK 1 isoform X1 [K04409; EC 2.7.11.1]
* stk3 (134332825): serine/threonine-protein kinase 3 [K04412]
* mob1bb (134330122): MOB kinase activator 1 [K06685]
* 134335080: MOB kinase activator 1 [K06685]
* mob1a (134335088): MOB kinase activator 1 [K06685]
* lats1 (134320462): serine/threonine-protein kinase LATS1 [K08791; EC 2.7.11.1]
* lats2 (134324203): serine/threonine-protein kinase LATS2 [K08791; EC 2.7.11.1]
* csnk1e (134321402): casein kinase I [K08960; EC 2.7.11.1]
* tead3b (134316735): transcriptional enhancer factor [K09448]
* tead1a (134319114): transcriptional enhancer factor [K09448]
* 134321443: transcriptional enhancer factor [K09448]
* tead1b (134331219): transcriptional enhancer factor [K09448]
* rassf1 (134301885): Ras association domain-containing protein 1 [K09850]
* 134316564: Ras association domain-containing protein 1 [K09850]
* rassf4a (134315160): Ras association domain-containing protein 2/4 [K09851]
* rassf2a (134317937): Ras association domain-containing protein 2/4 [K09851]
* rassf2b (134332485): Ras association domain-containing protein 2/4 [K09851]
* rassf6 (134332568): Ras association domain-containing protein 6 [K09854]
* 134332459: protocadherin-16/23 [K16507]
* dchs1a (134334860): protocadherin-16/23 [K16507]
* limd1a (134309884): LIM domain-containing protein [K16682]
* ajuba (134311690): LIM domain-containing protein [K16682]
* wtip (134323368): LIM domain-containing protein [K16682]
* nf2b (134330150): merlin [K16684]
* nf2a (134335168): merlin [K16684]
* wwc1 (134330173): protein KIBRA [K16685]
* sav1 (134314848): scaffold protein salvador [K16686]
* yap1 (134323583): transcriptional coactivator YAP1 [K16687]
* wwtr1 (134331331): WW domain-containing transcription regulator protein 1 [K16820]
* 134322080: FERM domain-containing protein 1 [K16821]
* frmd6 (134314275): FERM domain-containing protein 6 [K16822]
